Organism: Nonomuraea diastatica. Proteins placed by automatic annotation (unreviewed entries).

Member: beta-ketoacyl-[acyl-carrier-protein] synthase III (EC 2.3.1.180). Genes: fabH (E1294_07205, A0A4R4X1G6)
  malonyl-[ACP] + acetyl-CoA + H(+) = 3-oxobutanoyl-[ACP] + CO2 + CoA [RHEA:12080]
Member: beta-ketoacyl-[acyl-carrier-protein] synthase I (EC 2.3.1.41); beta-ketoacyl-[acyl-carrier-protein] synthase II (EC 2.3.1.179). Genes: fabF (E1294_07195, A0A4R4X1G8)
  a fatty acyl-[ACP] + malonyl-[ACP] + H(+) = a 3-oxoacyl-[ACP] + holo-[ACP] + CO2 [RHEA:22836]
  (9Z)-hexadecenoyl-[ACP] + malonyl-[ACP] + H(+) = 3-oxo-(11Z)-octadecenoyl-[ACP] + holo-[ACP] + CO2 [RHEA:55040]
Other members. Genes: E1294_47425 (A0A4R4VRN6), acpP (E1294_07200, A0A4R4X1G3)

Pathway: fatty acid biosynthesis (lipid metabolism) in Nonomuraea diastatica.
